A KEGG organism pathway
Organism: Mycolicibacterium flavescens (Prokaryotes > Bacteria > Actinomycetota > Mycolicibacterium)
Projected from a reference pathway through KEGG orthologs, so not all of it need apply to this organism.

Reaction sequence 1 (genes listed for only part of it):
Step 1: GTP => Formamidopyrimidine nucleoside triphosphate. GTP + H2O <=> Formamidopyrimidine nucleoside triphosphate (R00428, EC 3.5.4.16). Catalysed by GTP cyclohydrolase IA: folE_1 (NCTC10271_00218), folE_2 (NCTC10271_00412).
Step 2: Formamidopyrimidine nucleoside triphosphate => 2,5-Diaminopyrimidine nucleoside triphosphate. Formamidopyrimidine nucleoside triphosphate + H2O <=> 2,5-Diaminopyrimidine nucleoside triphosphate + Formate (R05046, EC 3.5.4.16). Catalysed by GTP cyclohydrolase IA: folE_1, folE_2.
Step 3: 2,5-Diaminopyrimidine nucleoside triphosphate <=> 2,5-Diamino-6-(5'-triphosphoryl-3',4'-trihydroxy-2'-oxopentyl)-amino-4-oxopyrimidine (R05048, EC 3.5.4.16). Catalysed by GTP cyclohydrolase IA: folE_1, folE_2.
Step 4: 2,5-Diamino-6-(5'-triphosphoryl-3',4'-trihydroxy-2'-oxopentyl)-amino-4-oxopyrimidine => 7,8-Dihydroneopterin 3'-triphosphate. 7,8-Dihydroneopterin 3'-triphosphate + H2O <=> 2,5-Diamino-6-(5'-triphosphoryl-3',4'-trihydroxy-2'-oxopentyl)-amino-4-oxopyrimidine (R04639, EC 3.5.4.16). Catalysed by GTP cyclohydrolase IA: folE_1, folE_2.
Step 5: 7,8-Dihydroneopterin 3'-triphosphate => Dihydroneopterin phosphate. Reaction R04638. No gene is listed for this step.
Step 6: Dihydroneopterin phosphate => 7,8-Dihydroneopterin. Reaction R04621. No gene is listed for this step.
Step 7: 7,8-Dihydroneopterin => 6-(Hydroxymethyl)-7,8-dihydropterin. 7,8-Dihydroneopterin <=> Glycolaldehyde + 6-(Hydroxymethyl)-7,8-dihydropterin (R03504, EC 4.1.2.25). Catalysed by 7,8-dihydroneopterin aldolase/epimerase/oxygenase: folB (NCTC10271_00414).
Step 8: 6-(Hydroxymethyl)-7,8-dihydropterin => 6-Hydroxymethyl-7,8-dihydropterin diphosphate. ATP + 6-(Hydroxymethyl)-7,8-dihydropterin <=> AMP + 6-Hydroxymethyl-7,8-dihydropterin diphosphate (R03503, EC 2.7.6.3). Catalysed by 2-amino-4-hydroxy-6-hydroxymethyldihydropteridine diphosphokinase: sulD (NCTC10271_00415).
Step 9: From the product of step 7: 6-(Hydroxymethyl)-7,8-dihydropterin => Dihydropteroate. 6-(Hydroxymethyl)-7,8-dihydropterin + 4-Aminobenzoate <=> Dihydropteroate + H2O (R03066, EC 2.5.1.15). Catalysed by dihydropteroate synthase: folP1 (NCTC10271_00413), folP2 (NCTC10271_01220).
Step 10: From the product of step 8: 6-Hydroxymethyl-7,8-dihydropterin diphosphate => Dihydropteroate. 6-Hydroxymethyl-7,8-dihydropterin diphosphate + 4-Aminobenzoate <=> Diphosphate + Dihydropteroate (R03067, EC 2.5.1.15). Catalysed by dihydropteroate synthase: folP1, folP2.
Step 11: Dihydropteroate => Dihydrofolate. ATP + Dihydropteroate + L-Glutamate <=> ADP + Orthophosphate + Dihydrofolate (R02237, EC 6.3.2.12, 6.3.2.17). Catalysed by dihydrofolate synthase / folylpolyglutamate synthase: fgs (NCTC10271_01700).
Step 12: Dihydrofolate <=> Tetrahydrofolate. Tetrahydrofolate + NAD+ <=> Dihydrofolate + NADH + H+ (R00936, EC 1.5.1.3). Catalysed by dihydrofolate reductase: folA_1 (NCTC10271_03174). Alternatively: Tetrahydrofolate + NADP+ <=> Dihydrofolate + NADPH + H+ (R00939, EC 1.5.1.3). Catalysed by dihydrofolate reductase: folA_1.

Reaction sequence 2 (genes listed for only part of it):
Step 1: GTP => (8S)-3',8-Cyclo-7,8-dihydroguanosine 5'-triphosphate. GTP + S-Adenosyl-L-methionine + Reduced acceptor <=> (8S)-3',8-Cyclo-7,8-dihydroguanosine 5'-triphosphate + 5'-Deoxyadenosine + L-Methionine + Acceptor (R09394, EC 4.1.99.22). Catalysed by GTP 3',8-cyclase: moaA_1 (NCTC10271_00720).
Step 2: (8S)-3',8-Cyclo-7,8-dihydroguanosine 5'-triphosphate => Precursor Z. (8S)-3',8-Cyclo-7,8-dihydroguanosine 5'-triphosphate + H2O <=> Precursor Z + Diphosphate (R11372, EC 4.6.1.17). Catalysed by cyclic pyranopterin monophosphate synthase: moaC (NCTC10271_00714).
Step 3: Precursor Z => Molybdopterin. Precursor Z + 2 Thiocarboxy-[sulfur-carrier protein] <=> Molybdopterin + 2 Sulfur-carrier protein (R09395, EC 2.8.1.12). Catalysed by molybdopterin synthase catalytic subunit: moaE1 (NCTC10271_00716).
Step 4: Molybdopterin => Adenylated molybdopterin. Reaction R09726. No gene is listed for this step.
Step 5: Adenylated molybdopterin => Molybdoenzyme molybdenum cofactor. Adenylated molybdopterin + Molybdate <=> Molybdoenzyme molybdenum cofactor + AMP + H2O (R09735, EC 2.10.1.1). Catalysed by molybdopterin molybdotransferase: moeA_2 (NCTC10271_04553), moeA_1 (NCTC10271_00929).

Further reactions:
* GTP => 2,5-Diamino-6-(5-phospho-D-ribosylamino)pyrimidin-4(3H)-one. GTP + 4 H2O <=> Formate + 2,5-Diamino-6-(5-phospho-D-ribosylamino)pyrimidin-4(3H)-one + 2 Orthophosphate (R00425, EC 3.5.4.25). Catalysed by 3,4-dihydroxy 2-butanone 4-phosphate synthase / GTP cyclohydrolase II: ribBA (NCTC10271_02876).
* 7,8-Dihydroneopterin => 7,8-Dihydroxanthopterin. 7,8-Dihydroneopterin + Oxygen <=> 7,8-Dihydroxanthopterin + Formate + Glycolaldehyde (R11037, EC 1.13.11.81). Catalysed by 7,8-dihydroneopterin aldolase/epimerase/oxygenase: folB.
* 7,8-Dihydroneopterin <=> 7,8-Dihydromonapterin (R11073, EC 5.1.99.8). Catalysed by 7,8-dihydroneopterin aldolase/epimerase/oxygenase: folB.
* Dihydrofolate <=> Folate. Dihydrofolate + NAD+ <=> Folate + NADH + H+ (R02235, EC 1.5.1.3). Catalysed by dihydrofolate reductase: folA_1.
* Folate => Tetrahydrofolate. Tetrahydrofolate + 2 NAD+ <=> Folate + 2 NADH + 2 H+ (R00937, EC 1.5.1.3). Catalysed by dihydrofolate reductase: folA_1.
* Tetrahydrofolate <=> THF-L-glutamate. ATP + Tetrahydrofolate + L-Glutamate <=> ADP + Orthophosphate + THF-L-glutamate (R00942, EC 6.3.2.17). Catalysed by dihydrofolate synthase / folylpolyglutamate synthase: fgs.
* Folate => Tetrahydrofolate. Tetrahydrofolate + 2 NADP+ <=> Folate + 2 NADPH + 2 H+ (R00940, EC 1.5.1.3). Catalysed by dihydrofolate reductase: folA_1.
* Dihydrofolate <=> Folate. Dihydrofolate + NADP+ <=> Folate + NADPH + H+ (R02236, EC 1.5.1.3). Catalysed by dihydrofolate reductase: folA_1.
* 4a-Hydroxytetrahydrobiopterin => Dihydrobiopterin. 4a-Hydroxytetrahydrobiopterin <=> Dihydrobiopterin + H2O (R04734, EC 4.2.1.96). Catalysed by 4a-hydroxytetrahydrobiopterin dehydratase: phhB (NCTC10271_01185).
* 7,8-Dihydrobiopterin => Tetrahydrobiopterin. Tetrahydrobiopterin + NADP+ <=> 7,8-Dihydrobiopterin + NADPH + H+ (R11765, EC 1.5.1.3). Catalysed by dihydrofolate reductase: folA_1.
* Molybdoenzyme molybdenum cofactor => Guanylyl molybdenum cofactor. Molybdoenzyme molybdenum cofactor + GTP <=> Guanylyl molybdenum cofactor + Diphosphate (R11581, EC 2.7.7.77). Catalysed by molybdenum cofactor guanylyltransferase: mobA (NCTC10271_01691).
* Chorismate => 4-Amino-4-deoxychorismate. Chorismate + L-Glutamine <=> 4-Amino-4-deoxychorismate + L-Glutamate (R01716, EC 2.6.1.85). Catalysed by para-aminobenzoate synthetase component II: trpG (NCTC10271_00016); para-aminobenzoate synthetase component I: pabB (NCTC10271_00948).
* 4-Amino-4-deoxychorismate => 4-Aminobenzoate. 4-Amino-4-deoxychorismate <=> 4-Aminobenzoate + Pyruvate (R05553, EC 4.1.3.38). Catalysed by 4-amino-4-deoxychorismate lyase: pabC (NCTC10271_00656).
* THF-polyglutamate <=> THF-polyglutamate. ATP + THF-polyglutamate(n) + L-Glutamate <=> ADP + Orthophosphate + THF-polyglutamate(n+1) (R04241, EC 6.3.2.17). Catalysed by dihydrofolate synthase / folylpolyglutamate synthase: fgs.

This pathway is Folate biosynthesis - Mycolicibacterium flavescens.
KEGG pathway mflv00790
Class: Metabolism > Metabolism of cofactors and vitamins
